A KEGG organism pathway
Organism: Buceros rhinoceros silvestris (rhinoceros hornbill) (Eukaryotes > Animals > Birds > other Telluraves)
Derived from the reference map by orthology, which does not show that the pathway is active here.

[Interactions and regulation (reference wiring, genes placed by orthology)]
TRIM25 activates RIGI by ubiquitination.
CYLD/104489111 [CYLD] inhibits RIGI.
The complex of ATG5 + ATG12 binds RIGI.
SIKE1 inhibits IKBKE.
DDX3X binds TBK1.
ADAR inhibits RNA.
DHX58 inhibits RIGI.
DHX58 activates IFIH1.
TRADD binds TRAF3, TANK and the complex of FADD + 104492700 [RIPK1].
TRAF3 binds TANK.
FADD activates the complex of CASP8/104500748 [CASP8] + 104493619 [CASP10].
The complex of CASP8/104500748 [CASP8] + 104493619 [CASP10] indirectly activates the complex of CHUK + IKBKB.
MAP3K7 indirectly activates NFKB1 and MAPK13 group (MAPK13, MAPK12, 104492731 [P38], 104500087 [P38]).
NFKB1 induces expression of 104488934 [IFNA]/104498037 [IFNA], 104494403 [IL8]/104494404 [IL8]/104494405 [IL8] and IL12A/IL12B.
IKBKB phosphorylates NFKBIA.
NFKBIA dissociates from NFKB1.
TRAF6 activates MAP3K1.
MAP3K1 indirectly activates NFKB1, MAPK9/MAPK8/104495861 [JNK] and MAPK13 group.

[Genes]
RIGI (104494917): probable ATP-dependent RNA helicase DDX58 [K12646; EC 5.6.2.6]
IFIH1 (104489613): interferon-induced helicase C domain-containing protein 1 [K12647; EC 5.6.2.6]
ZNFX1 (104501702): NFX1-type zinc finger-containing protein 1 [K27391]
DHX58 (104498635): LOW QUALITY PROTEIN: probable ATP-dependent RNA helicase DHX58 [K12649; EC 5.6.2.6]
TRAF3 (104493585): TNF receptor-associated factor 3 isoform X1 [K03174]
TANK (104498151): TRAF family member-associated NF-kappa-B activator [K12650]
AZI2 (104492879): 5-azacytidine-induced protein 2 [K12651]
TBK1 (104489937): serine/threonine-protein kinase TBK1 [K05410; EC 2.7.11.10]
IKBKE (104493706): inhibitor of nuclear factor kappa-B kinase subunit epsilon [K07211; EC 2.7.11.10]
104488934: interferon omega-1-like [K05414]
104498037: interferon epsilon-like [K05414]
TRADD (104489993): tumor necrosis factor receptor type 1-associated DEATH domain protein [K03171]
FADD (104488312): FAS-associated death domain protein [K02373]
104492700: receptor-interacting serine/threonine-protein kinase 1-like [K02861; EC 2.7.11.1]
CASP8 (104492696): caspase-8 [K04398; EC 3.4.22.61]
104500748: caspase-8-like [K04398; EC 3.4.22.61]
104493619: caspase-10-like [K04400; EC 3.4.22.63]
CHUK (104488253): inhibitor of nuclear factor kappa-B kinase subunit alpha [K04467; EC 2.7.11.10]
IKBKB (104487936): inhibitor of nuclear factor kappa-B kinase subunit beta [K07209; EC 2.7.11.10]
NFKBIA (104495174): NF-kappa-B inhibitor alpha [K04734]
NFKB1 (104491277): nuclear factor NF-kappa-B p105 subunit [K02580]
MAP3K7 (104498814): mitogen-activated protein kinase kinase kinase 7 isoform X1 [K04427; EC 2.7.11.25]
TRAF6 (104495856): TNF receptor-associated factor 6 isoform X1 [K03175; EC 2.3.2.27]
MAP3K1 (104497099): mitogen-activated protein kinase kinase kinase 1 [K04416; EC 2.7.11.25]
MAPK9 (104490313): mitogen-activated protein kinase 9 isoform X1 [K04440; EC 2.7.11.24]
MAPK8 (104494032): mitogen-activated protein kinase 8 isoform X1 [K04440; EC 2.7.11.24]
104495861: mitogen-activated protein kinase 10 isoform X1 [K04440; EC 2.7.11.24]
MAPK13 (104489576): mitogen-activated protein kinase 13 [K04441; EC 2.7.11.24]
MAPK12 (104491252): mitogen-activated protein kinase 12 [K04441; EC 2.7.11.24]
104492731: mitogen-activated protein kinase 11-like [K04441; EC 2.7.11.24]
104500087: mitogen-activated protein kinase 14 [K04441; EC 2.7.11.24]
104494403: LOW QUALITY PROTEIN: interleukin-8-like [K10030]
104494404: interleukin-8-like [K10030]
104494405: interleukin-8-like [K10030]
IL12A (104497158): interleukin-12 subunit alpha [K05406]
IL12B (104501251): interleukin-12 subunit beta [K05425]
ADAR (104500550): LOW QUALITY PROTEIN: double-stranded RNA-specific adenosine deaminase [K12968; EC 3.5.4.37]
TRIM25 (104493060): E3 ubiquitin/ISG15 ligase TRIM25 [K10652; EC 2.3.2.27]
104489111: ubiquitin carboxyl-terminal hydrolase CYLD-like [K08601; EC 3.4.19.12]
CYLD (104499942): ubiquitin carboxyl-terminal hydrolase CYLD [K08601; EC 3.4.19.12]
ATG5 (104495422): autophagy protein 5 isoform X1 [K08339]
ATG12 (104493059): ubiquitin-like protein ATG12 [K08336]
NLRX1 (104488763): NLR family member X1 [K12653]
STING1 (104495235): stimulator of interferon genes protein [K12654]
SIKE1 (104494154): suppressor of IKBKE 1 [K12656]
DDX3X (104490171): LOW QUALITY PROTEIN: ATP-dependent RNA helicase DDX3X [K11594; EC 5.6.2.7]
PIN1 (104491099): peptidyl-prolyl cis-trans isomerase NIMA-interacting 1 [K09578; EC 5.2.1.8]

This pathway is RIG-I-like receptor signaling pathway - Buceros rhinoceros silvestris (rhinoceros hornbill).
KEGG pathway brhi04622
Class: Organismal Systems > Immune system
